Lipoprotein biosynthesis (diacylglyceryl transfer) in Erythrobacter litoralis

Class: Protein modification. Proteins placed by automatic annotation (unreviewed entries).

Member: phosphatidylglycerol--prolipoprotein diacylglyceryl transferase (EC 2.5.1.145). Genes: lgt (EH32_09110, A0A074MX06)
  L-cysteinyl-[prolipoprotein] + a 1,2-diacyl-sn-glycero-3-phospho-(1'-sn-glycerol) = an S-1,2-diacyl-sn-glyceryl-L-cysteinyl-[prolipoprotein] + sn-glycerol 1-phosphate + H(+) [RHEA:56712]
